Non-homologous end-joining - Prescottella equi
KEGG pathway req03450
Organism: Prescottella equi (Prokaryotes > Bacteria > Actinomycetota > Prescottella)
Derived from the reference map by orthology, which does not show that the pathway is active here.
Class: Genetic Information Processing > Replication and repair

Nonhomologous end joining (NHEJ) eliminates DNA double-strand breaks (DSBs) by direct ligation. NHEJ involves binding of the KU heterodimer to double-stranded DNA ends, recruitment of DNA-PKcs (MRX complex in yeast), processing of ends, and recruitment of the DNA ligase IV (LIG4)-XRCC4 complex, which brings about ligation. A recent study shows that bacteria accomplish NHEJ using just two proteins (Ku and DNA ligase), whereas eukaryotes require many factors. NHEJ repairs DSBs at all stages of the cell cycle, bringing about the ligation of two DNA DSBs without the need for sequence homology, and so is error-prone.

Genes:
  REQ_22340: putative ATP-dependent helicase [K10979]
  REQ_10780: putative ATP-dependent DNA ligase [K01971; EC 6.5.1.1]
  REQ_26630: putative ATP-dependent DNA ligase [K01971; EC 6.5.1.1]
